A KEGG organism pathway
Organism: Cobetia marina (Prokaryotes > Bacteria > other Gammaproteobacteria > Cobetia)
Genes are placed on KEGG's reference pathway by orthology. The organism may not use every step.

## Reactions
  Phenol => 4-Hydroxybenzoate. 4-Hydroxybenzoate <=> Phenol + CO2 (R01238, EC 4.1.1.61). Catalysed by flavin prenyltransferase: BFX80_13060.
  Benzonitrile => Benzoate. Benzonitrile + 2 H2O <=> Benzoate + Ammonia (R05591, EC 3.5.5.1). Catalysed by nitrilase: BFX80_16040.
  Benzamide => Benzoate. Benzamide + H2O <=> Benzoate + Ammonia (R05590, EC 3.5.1.4). Catalysed by amidase: BFX80_09535.

This pathway is Aminobenzoate degradation - Cobetia marina.
KEGG pathway cmai00627
Class: Metabolism > Xenobiotics biodegradation and metabolism
